Naphthalene degradation in Brucella canis (strain ATCC 23365 / NCTC 10854)
Subsystem of Path2Models BMID000000140797, a genome-scale metabolic model of Brucella canis (strain ATCC 23365 / NCTC 10854). It holds 6 reactions and 7 genes.
The model assigns no subsystems; reactions are grouped by the KEGG pathway of their KEGG reaction, so a group may be only a fragment of its pathway. Arrows are two-way because the pipeline did not curate directions.

reaction | equation | compartment | EC | gene rule | PMID
MNXR7212_i: salicylate,NADH:oxygen oxidoreductase (1-hydroxylating, decarboxylating) | 2 H(+) + NADH(2-) + salicylate + dioxygen <-> CO(2) + catechol + H2O + NAD(+) | intracellular | 1.14.13.1 | BCAN_RS03460 or MetaCyc_GJ7I_753_MONOMER | -
MNXR60320_i: salicylate,NADH:oxygen oxidoreductase (1-hydroxylating,decarboxylating) | H(+) + H(+) + NADH(2-) + dioxygen + 3-methylsalicylate <-> 3-methylcatechol + CO(2) + H2O + NAD(+) | intracellular | 1.14.13.1 | BCAN_RS03460 | -
MNXR60325_i: salicylate,NADH:oxygen oxidoreductase (1-hydroxylating,decarboxylating) | H(+) + H(+) + NADH(2-) + dioxygen + 4-Hydroxymethylsalicylate <-> 4-Hydroxymethylcatechol + CO(2) + H2O + NAD(+) | intracellular | 1.14.13.1 | BCAN_RS03460 | -
MNXR60327_i: salicylate,NADH:oxygen oxidoreductase (1-hydroxylating,decarboxylating) | 2 H(+) + NADH(2-) + dioxygen + 4-methylsalicylate <-> CO(2) + H2O + NAD(+) + 4-methylcatechol | intracellular | 1.14.13.1 | BCAN_RS03460 or MetaCyc_GJ7I_753_MONOMER | -
MNXR16994_i: 1-hydroxymethylnaphthalene:NAD+ oxidoreductase | H(+) + NADH(2-) + 1-naphthaldehyde <-> (1-naphthyl)methanol + NAD(+) | intracellular | 1.1.1.1 | BCAN_RS00615 or adhP or BCAN_RS03935 or BCAN_RS04925 or BCAN_RS11955 | -
MNXR12173_i: (2-naphthyl)methanol:NAD+ oxidoreductase | H(+) + NADH(2-) + 2-naphthaldehyde <-> (2-naphthyl)methanol + NAD(+) | intracellular | 1.1.1.1, 1.1.1.90 | BCAN_RS00615 or adhP or BCAN_RS03935 or BCAN_RS04925 or BCAN_RS11955 | -